Ligases: forming carbon-carbon bonds (EC 6.4) in the metabolic network bigg_iSB619 of Staphylococcus aureus (strain N315)

- Pyruvate carboxylase (PC): hydrogencarbonate + ATP + pyruvate => ADP + H(+) + oxaloacetate + phosphate [cytoplasm]. Genes: pycA. EC 6.4.1.1
- Acetyl-CoA carboxylase (ACCOAC): hydrogencarbonate + acetyl-CoA + ATP => malonyl-CoA + ADP + H(+) + phosphate [cytoplasm]. Genes: (accC and SA1435 and SA1522 and SA1523) or (accC and accB and SA1522 and SA1523) or (SA1435 and SA1434 and SA1522 and SA1523) or (SA1434 and accB and SA1522 and SA1523). EC 6.4.1.2
